One subsystem of Aeromonas_bestiarum_S6_bc6_testmultiplegenomes (TheMEMOLab/SalmonMicrobialGenomeAtlas_SMGA), a genome-scale metabolic model of Aeromonas bestiarum: 121 reactions.
The model file names no subsystems; reactions are grouped by the subsystem or pathway that their identifiers have in BiGG, VMH, KEGG or MetaCyc, so a group may be only a fragment of its pathway.

- ATP + H2O -> H+ + ADP + Phosphate in the cytosol. DM_atp_c_, no gene assigned.
Boundary reactions, cytosol, both ways: 4,5-dihydroxy-2,3-pentanedione; Biomass: total.
Boundary reactions, extracellular space, both ways: 1,5-Diaminopentane; 2-Dehydro-3-deoxy-D-gluconate; Acetate; N-Acetyl-D-glucosamine; Adenine; Adenosylcobalamin; D-Alanine; L-Alanine; D-Alanyl-D-alanine; S-Adenosyl-L-methionine; L-Arabinose; Arbutin; L-Arginine; L-Asparagine; L-Aspartate; Biotin; Calcium; Cob(I)alamin; Cadmium; Cys Gly; Choline; N,N'-diacetylchitobiose; Citrate; Chloride; CO2; Co2+; Copper; L-Cysteine; Deoxycytidine; Fe2+; Iron (Fe3+); Ferrichrome; Folate; Formate; D-Fructose; L-Fucose 1-phosphate; Fumarate; D-Glucose 6-phosphate; D-Galactose; D Galactarate; Galactitol; D-Glucosamine; D-Glucose; D-Glucarate; L-Glutamine; L-Glutamate; Glycine; Glycine betaine; Glycerol; Glycerol 3-phosphate; glycys; H+; Hydrogen; H2O; Hexadecanoate (n-C16:0); Mercury charged 2; L-Histidine; Hypoxanthine; L-Isoleucine; Potassium; L-Leucine; L-Lysine; D-Malate; L-Malate; Maltose; Maltohexaose; Maltotriose; D-Mannose; D-Mannose 6-phosphate; Methanol; D-Methionine; L-Methionine; L-methionine-R-sulfoxide; L-Methionine Sulfoxide; Magnesium; Manganese; D-Mannitol; Sodium; Nicotinate; Ammonium; Nickel; NMN; Nitrite; Nitrate; O2; Octadecanoate (n-C18:0); Ornithine; Pb; L-Phenylalanine; Protoheme; Phosphate; pnto_R; Diphosphate; Phenylpropanoate; L-Proline; Putrescine; Pyridoxal; D-Ribose; Riboflavin; L-Rhamnose; Salicin; D-Sorbitol; L-Serine; Sulfate; Spermidine; Succinate; Sucrose; Thiamin; L-Threonine; Trehalose; L-Tryptophan; Thiosulfate; Tetradecanoate (n-C14:0); L-Tyrosine; Uracil; L-Valine; Xanthine; Zinc.

Subsystem: Exchange/demand reaction